# Nexn
Organism: Rattus norvegicus (translated from human by orthology)
Evidence: text mining, prediction, high-throughput screens or automatic expansion of pathway diagrams; not curated as such by hand
Identifier: Q9Z2J4
Protein name: Nexilin

Text-mined or predicted regulation:
1. Transcription factors without a cited paper, each regulates transcription of Nexn: A0A8I5ZMQ8, Gata3 [PAZAR, DoRothEA confidence D]; A6IHU9 [HOCOMOCO, PAZAR, DoRothEA confidence C]; Ep300 [ENCODE-distal]; Kmt2a [ReMap, DoRothEA confidence D]